# Folate biosynthesis - Flavobacterium covae
KEGG pathway fcv00790
Organism: Flavobacterium covae (Prokaryotes > Bacteria > Bacteroidota > Flavobacterium)
Derived from the reference map by orthology, which does not show that the pathway is active here.
Class: Metabolism > Metabolism of cofactors and vitamins

Tetrahydrofolate biosynthesis, GTP => THF (module M00126, partly present):
1) GTP => Formamidopyrimidine nucleoside triphosphate. GTP + H2O <=> Formamidopyrimidine nucleoside triphosphate (R00428, EC 3.5.4.16). Catalysed by GTP cyclohydrolase IA: AWN65_06080.
2) Formamidopyrimidine nucleoside triphosphate => 2,5-Diaminopyrimidine nucleoside triphosphate. Formamidopyrimidine nucleoside triphosphate + H2O <=> 2,5-Diaminopyrimidine nucleoside triphosphate + Formate (R05046, EC 3.5.4.16). Catalysed by GTP cyclohydrolase IA: AWN65_06080.
3) 2,5-Diaminopyrimidine nucleoside triphosphate <=> 2,5-Diamino-6-(5'-triphosphoryl-3',4'-trihydroxy-2'-oxopentyl)-amino-4-oxopyrimidine (R05048, EC 3.5.4.16). Catalysed by GTP cyclohydrolase IA: AWN65_06080.
4) 2,5-Diamino-6-(5'-triphosphoryl-3',4'-trihydroxy-2'-oxopentyl)-amino-4-oxopyrimidine => 7,8-Dihydroneopterin 3'-triphosphate. 7,8-Dihydroneopterin 3'-triphosphate + H2O <=> 2,5-Diamino-6-(5'-triphosphoryl-3',4'-trihydroxy-2'-oxopentyl)-amino-4-oxopyrimidine (R04639, EC 3.5.4.16). Catalysed by GTP cyclohydrolase IA: AWN65_06080.
5) 7,8-Dihydroneopterin 3'-triphosphate => Dihydroneopterin phosphate. Reaction R04638. No gene is listed for this step.
6) Dihydroneopterin phosphate => 7,8-Dihydroneopterin. Reaction R04621. No gene is listed for this step.
- Alternative to steps 5-6: 7,8-Dihydroneopterin 3'-triphosphate => 7,8-Dihydroneopterin. 7,8-Dihydroneopterin 3'-triphosphate + 3 H2O <=> 7,8-Dihydroneopterin + 3 Orthophosphate (R04620, EC 3.1.3.1). Catalysed by alkaline phosphatase D: AWN65_13195.
7) 7,8-Dihydroneopterin => 6-(Hydroxymethyl)-7,8-dihydropterin. 7,8-Dihydroneopterin <=> Glycolaldehyde + 6-(Hydroxymethyl)-7,8-dihydropterin (R03504, EC 4.1.2.25). Catalysed by 7,8-dihydroneopterin aldolase/epimerase/oxygenase: AWN65_14215.
8) 6-(Hydroxymethyl)-7,8-dihydropterin => 6-Hydroxymethyl-7,8-dihydropterin diphosphate. Reaction R03503. No gene is listed for this step.
9) From the product of step 7: 6-(Hydroxymethyl)-7,8-dihydropterin => Dihydropteroate. 6-(Hydroxymethyl)-7,8-dihydropterin + 4-Aminobenzoate <=> Dihydropteroate + H2O (R03066, EC 2.5.1.15). Catalysed by dihydropteroate synthase: AWN65_02660.
10) From the product of step 8: 6-Hydroxymethyl-7,8-dihydropterin diphosphate => Dihydropteroate. 6-Hydroxymethyl-7,8-dihydropterin diphosphate + 4-Aminobenzoate <=> Diphosphate + Dihydropteroate (R03067, EC 2.5.1.15). Catalysed by dihydropteroate synthase: AWN65_02660.
11) Dihydropteroate => Dihydrofolate. ATP + Dihydropteroate + L-Glutamate <=> ADP + Orthophosphate + Dihydrofolate (R02237, EC 6.3.2.12, 6.3.2.17). Catalysed by dihydrofolate synthase / folylpolyglutamate synthase: AWN65_06050.
12) Dihydrofolate <=> Tetrahydrofolate. Tetrahydrofolate + NAD+ <=> Dihydrofolate + NADH + H+ (R00936, EC 1.5.1.3). Catalysed by dihydrofolate reductase: AWN65_11680. Alternatively: Tetrahydrofolate + NADP+ <=> Dihydrofolate + NADPH + H+ (R00939, EC 1.5.1.3). Catalysed by dihydrofolate reductase: AWN65_11680.

PreQ1 biosynthesis, GTP => 7-Aminomethyl-7-deazaguanine (module M00988, partly present):
1) GTP => Formamidopyrimidine nucleoside triphosphate. Reaction R00428 (AWN65_06080), as in step 1 of module M00126.
2) Formamidopyrimidine nucleoside triphosphate => 2,5-Diaminopyrimidine nucleoside triphosphate. Reaction R05046 (AWN65_06080), as in step 2 of module M00126.
3) 2,5-Diaminopyrimidine nucleoside triphosphate => 2,5-Diamino-6-(5'-triphosphoryl-3',4'-trihydroxy-2'-oxopentyl)-amino-4-oxopyrimidine. Reaction R05048 (AWN65_06080), as in step 3 of module M00126.
4) 2,5-Diamino-6-(5'-triphosphoryl-3',4'-trihydroxy-2'-oxopentyl)-amino-4-oxopyrimidine => 7,8-Dihydroneopterin 3'-triphosphate. Reaction R04639 (AWN65_06080), as in step 4 of module M00126.
5) 7,8-Dihydroneopterin 3'-triphosphate => 6-Carboxy-5,6,7,8-tetrahydropterin. 7,8-Dihydroneopterin 3'-triphosphate + H2O <=> 6-Carboxy-5,6,7,8-tetrahydropterin + Acetaldehyde + Triphosphate (R09959, EC 4.1.2.50). Catalysed by 6-pyruvoyltetrahydropterin/6-carboxytetrahydropterin synthase: AWN65_01480, AWN65_08575.
6) 6-Carboxy-5,6,7,8-tetrahydropterin => 7-Carboxy-7-carbaguanine. 6-Carboxy-5,6,7,8-tetrahydropterin <=> 7-Carboxy-7-carbaguanine + Ammonia (R10002, EC 4.3.99.3). Catalysed by 7-carboxy-7-deazaguanine synthase: AWN65_02255.
7) 7-Carboxy-7-carbaguanine => 7-Cyano-7-carbaguanine. Reaction R09978. No gene is listed for this step.
8) 7-Cyano-7-carbaguanine => 7-Aminomethyl-7-carbaguanine. Reaction R07605. No gene is listed for this step.

Further reactions:
- GTP => 2,5-Diamino-6-(5-phospho-D-ribosylamino)pyrimidin-4(3H)-one. GTP + 4 H2O <=> Formate + 2,5-Diamino-6-(5-phospho-D-ribosylamino)pyrimidin-4(3H)-one + 2 Orthophosphate (R00425, EC 3.5.4.25). Catalysed by 3,4-dihydroxy 2-butanone 4-phosphate synthase / GTP cyclohydrolase II: AWN65_04035.
- 7,8-Dihydroneopterin 3'-triphosphate => 6-Pyruvoyltetrahydropterin. 7,8-Dihydroneopterin 3'-triphosphate <=> 6-Pyruvoyltetrahydropterin + Triphosphate (R04286, EC 4.2.3.12). Catalysed by 6-pyruvoyltetrahydropterin/6-carboxytetrahydropterin synthase: AWN65_01480, AWN65_08575.
- GTP => (8S)-3',8-Cyclo-7,8-dihydroguanosine 5'-triphosphate. GTP + S-Adenosyl-L-methionine + Reduced acceptor <=> (8S)-3',8-Cyclo-7,8-dihydroguanosine 5'-triphosphate + 5'-Deoxyadenosine + L-Methionine + Acceptor (R09394, EC 4.1.99.22). Catalysed by GTP 3',8-cyclase: AWN65_05970.
- Precursor Z => Molybdopterin. Precursor Z + 2 Thiocarboxy-[sulfur-carrier protein] <=> Molybdopterin + 2 Sulfur-carrier protein (R09395, EC 2.8.1.12). Catalysed by molybdopterin synthase catalytic subunit: AWN65_05980.
- Adenylated molybdopterin => Molybdoenzyme molybdenum cofactor. Adenylated molybdopterin + Molybdate <=> Molybdoenzyme molybdenum cofactor + AMP + H2O (R09735, EC 2.10.1.1). Catalysed by molybdopterin molybdotransferase: AWN65_06005.
- 7,8-Dihydroneopterin => 7,8-Dihydroxanthopterin. 7,8-Dihydroneopterin + Oxygen <=> 7,8-Dihydroxanthopterin + Formate + Glycolaldehyde (R11037, EC 1.13.11.81). Catalysed by 7,8-dihydroneopterin aldolase/epimerase/oxygenase: AWN65_14215.
- 7,8-Dihydroneopterin <=> 7,8-Dihydromonapterin (R11073, EC 5.1.99.8). Catalysed by 7,8-dihydroneopterin aldolase/epimerase/oxygenase: AWN65_14215.
- Dihydrofolate <=> Folate. Dihydrofolate + NAD+ <=> Folate + NADH + H+ (R02235, EC 1.5.1.3). Catalysed by dihydrofolate reductase: AWN65_11680.
- Folate => Tetrahydrofolate. Tetrahydrofolate + 2 NAD+ <=> Folate + 2 NADH + 2 H+ (R00937, EC 1.5.1.3). Catalysed by dihydrofolate reductase: AWN65_11680.
- Tetrahydrofolate <=> THF-L-glutamate. ATP + Tetrahydrofolate + L-Glutamate <=> ADP + Orthophosphate + THF-L-glutamate (R00942, EC 6.3.2.17). Catalysed by dihydrofolate synthase / folylpolyglutamate synthase: AWN65_06050.
- Folate => Tetrahydrofolate. Tetrahydrofolate + 2 NADP+ <=> Folate + 2 NADPH + 2 H+ (R00940, EC 1.5.1.3). Catalysed by dihydrofolate reductase: AWN65_11680.
- Dihydrofolate <=> Folate. Dihydrofolate + NADP+ <=> Folate + NADPH + H+ (R02236, EC 1.5.1.3). Catalysed by dihydrofolate reductase: AWN65_11680.
- Tetrahydrobiopterin => 4a-Hydroxytetrahydrobiopterin. L-Phenylalanine + Tetrahydrobiopterin + Oxygen <=> L-Tyrosine + 4a-Hydroxytetrahydrobiopterin (R07211, EC 1.14.16.1). Catalysed by phenylalanine-4-hydroxylase: AWN65_09475.
- 7,8-Dihydrobiopterin => Tetrahydrobiopterin. Tetrahydrobiopterin + NADP+ <=> 7,8-Dihydrobiopterin + NADPH + H+ (R11765, EC 1.5.1.3). Catalysed by dihydrofolate reductase: AWN65_11680.
- Molybdoenzyme molybdenum cofactor => Guanylyl molybdenum cofactor. Molybdoenzyme molybdenum cofactor + GTP <=> Guanylyl molybdenum cofactor + Diphosphate (R11581, EC 2.7.7.77). Catalysed by molybdenum cofactor guanylyltransferase: AWN65_05995.
- Chorismate => 4-Amino-4-deoxychorismate. Chorismate + L-Glutamine <=> 4-Amino-4-deoxychorismate + L-Glutamate (R01716, EC 2.6.1.85). Catalysed by para-aminobenzoate synthetase component I: AWN65_07510.
- THF-polyglutamate <=> THF-polyglutamate. ATP + THF-polyglutamate(n) + L-Glutamate <=> ADP + Orthophosphate + THF-polyglutamate(n+1) (R04241, EC 6.3.2.17). Catalysed by dihydrofolate synthase / folylpolyglutamate synthase: AWN65_06050.
